# Pyrimidine metabolism - Haloprofundus sp. MHR1
KEGG pathway halm00240
Organism: Haloprofundus sp. MHR1 (Prokaryotes > Archaea > Methanobacteriota > Haloprofundus)
Projected from a reference pathway through KEGG orthologs, so not all of it need apply to this organism.
Class: Metabolism > Nucleotide metabolism

## De novo pyrimidine biosynthesis, glutamine (+ PRPP) => UMP (module M00051, complete in this genome)
1. L-Glutamine => Carbamoyl phosphate. 2 ATP + L-Glutamine + HCO3- + H2O <=> 2 ADP + Orthophosphate + L-Glutamate + Carbamoyl phosphate (R00575, EC 6.3.5.5). Catalysed by carbamoyl-phosphate synthase large subunit: carB (FCF25_03415); carbamoyl-phosphate synthase small subunit: carA (FCF25_03885).
2. Carbamoyl phosphate => N-Carbamoyl-L-aspartate. Carbamoyl phosphate + L-Aspartate <=> Orthophosphate + N-Carbamoyl-L-aspartate (R01397, EC 2.1.3.2). Catalysed by aspartate carbamoyltransferase catalytic subunit: pyrB (FCF25_13610); aspartate carbamoyltransferase regulatory subunit: FCF25_13605.
3. N-Carbamoyl-L-aspartate <=> (S)-Dihydroorotate. (S)-Dihydroorotate + H2O <=> N-Carbamoyl-L-aspartate (R01993, EC 3.5.2.3). Catalysed by dihydroorotase: FCF25_00440.
4. (S)-Dihydroorotate <=> Orotate. (S)-Dihydroorotate + Quinone <=> Orotate + Hydroquinone (R01868, EC 1.3.5.2). Catalysed by dihydroorotate dehydrogenase: FCF25_06190.
5. Orotate + 5-Phospho-alpha-D-ribose 1-diphosphate <=> Orotidine 5'-phosphate. Orotidine 5'-phosphate + Diphosphate <=> Orotate + 5-Phospho-alpha-D-ribose 1-diphosphate (R01870, EC 2.4.2.10). Catalysed by orotate phosphoribosyltransferase: FCF25_08470.
6. Orotidine 5'-phosphate => UMP. Orotidine 5'-phosphate <=> UMP + CO2 (R00965, EC 4.1.1.23). Catalysed by orotidine-5'-phosphate decarboxylase: pyrF (FCF25_02940).

## Pyrimidine deoxyribonucleotide biosynthesis, UDP => dTTP (module M00938, complete in this genome)
1. UDP => dUDP. dUDP + Thioredoxin disulfide + H2O <=> Thioredoxin + UDP (R02018, EC 1.17.4.1). Catalysed by ribonucleoside-diphosphate reductase alpha chain: FCF25_03235, FCF25_06870; ribonucleoside-diphosphate reductase beta chain: FCF25_06875.
2. dUDP <=> dUTP. ATP + dUDP <=> ADP + dUTP (R02331, EC 2.7.4.6). Catalysed by nucleoside-diphosphate kinase: FCF25_05230.
3. dUTP => dUMP. dUTP + H2O <=> dUMP + Diphosphate (R02100, EC 3.6.1.23). Catalysed by dUTP diphosphatase: FCF25_00615.
4. dUMP => dTMP. 5,10-Methylenetetrahydrofolate + dUMP + NADPH + H+ <=> Tetrahydrofolate + dTMP + NADP+ (R06613, EC 2.1.1.148). Catalysed by thymidylate synthase (FAD): thyX (FCF25_05895).
5. dTMP => dTDP. ATP + dTMP <=> ADP + dTDP (R02094, EC 2.7.4.9). Catalysed by dTMP kinase: FCF25_02510.
6. dTDP <=> dTTP. ATP + dTDP <=> ADP + dTTP (R02093, EC 2.7.4.6). Catalysed by nucleoside-diphosphate kinase: FCF25_05230.

## Pyrimidine ribonucleotide biosynthesis, UMP => UDP/UTP,CDP/CTP (module M00052, complete in this genome)
1. UMP <=> UDP. ATP + UMP <=> ADP + UDP (R00158, EC 2.7.4.22). Catalysed by uridylate kinase: FCF25_01085.
2. UDP <=> UTP. ATP + UDP <=> ADP + UTP (R00156, EC 2.7.4.6). Catalysed by nucleoside-diphosphate kinase: FCF25_05230.
3. UTP => CTP. ATP + UTP + Ammonia <=> ADP + Orthophosphate + CTP (R00571, EC 6.3.4.2). Catalysed by CTP synthase: pyrG (FCF25_02705). Alternatively: ATP + UTP + L-Glutamine + H2O <=> ADP + Orthophosphate + CTP + L-Glutamate (R00573, EC 6.3.4.2). Catalysed by CTP synthase: pyrG.
4. CTP <=> CDP. ATP + CDP <=> ADP + CTP (R00570, EC 2.7.4.6). Catalysed by nucleoside-diphosphate kinase: FCF25_05230.

## Deoxyribonucleotide biosynthesis, ADP/GDP/CDP/UDP => dATP/dGTP/dCTP/dUTP (module M00053, complete in this genome)
1. ADP => dADP. dADP + Thioredoxin disulfide + H2O <=> Thioredoxin + ADP (R02017, EC 1.17.4.1). Catalysed by ribonucleoside-diphosphate reductase alpha chain: FCF25_03235, FCF25_06870; ribonucleoside-diphosphate reductase beta chain: FCF25_06875.
2. dADP => dATP. ATP + dADP <=> ADP + dATP (R01137, EC 2.7.4.6). Catalysed by nucleoside-diphosphate kinase: FCF25_05230.
3. New starting compound: GDP => dGDP. dGDP + Thioredoxin disulfide + H2O <=> GDP + Thioredoxin (R02019, EC 1.17.4.1). Catalysed by ribonucleoside-diphosphate reductase alpha chain: FCF25_03235, FCF25_06870; ribonucleoside-diphosphate reductase beta chain: FCF25_06875.
4. dGDP => dGTP. ATP + dGDP <=> ADP + dGTP (R01857, EC 2.7.4.6). Catalysed by nucleoside-diphosphate kinase: FCF25_05230.
5. New starting compound: CDP => dCDP. dCDP + Thioredoxin disulfide + H2O <=> Thioredoxin + CDP (R02024, EC 1.17.4.1). Catalysed by ribonucleoside-diphosphate reductase alpha chain: FCF25_03235, FCF25_06870; ribonucleoside-diphosphate reductase beta chain: FCF25_06875.
6. dCDP <=> dCTP. ATP + dCDP <=> ADP + dCTP (R02326, EC 2.7.4.6). Catalysed by nucleoside-diphosphate kinase: FCF25_05230.
7. New starting compound: UDP => dUDP. Reaction R02018 (FCF25_03235, FCF25_06870, FCF25_06875), as in step 1 of module M00938.
8. dUDP <=> dUTP. Reaction R02331 (FCF25_05230), as in step 2 of module M00938.

## Further reactions
- 3-Ureidopropionate => beta-Alanine. 3-Ureidopropionate + H2O <=> beta-Alanine + CO2 + Ammonia (R00905, EC 3.5.1.6). Catalysed by beta-ureidopropionase / N-carbamoyl-L-amino-acid hydrolase: FCF25_15420.
- (R)-3-Ureidoisobutyrate => (R)-3-Amino-2-methylpropanoate. (R)-3-Ureidoisobutyrate + H2O <=> (R)-3-Amino-2-methylpropanoate + CO2 + Ammonia (R04666, EC 3.5.1.6). Catalysed by beta-ureidopropionase / N-carbamoyl-L-amino-acid hydrolase: FCF25_15420.
- Uracil => UMP. UMP + Diphosphate <=> Uracil + 5-Phospho-alpha-D-ribose 1-diphosphate (R00966, EC 2.4.2.9). Catalysed by uracil phosphoribosyltransferase: upp (FCF25_06485).
- UMP => Uridine. UMP + H2O <=> Uridine + Orthophosphate (R00963, EC 3.1.3.5). Catalysed by 5'/3'-nucleotidase: surE (FCF25_10670), surE (FCF25_14085); 5'-nucleotidase / UDP-sugar diphosphatase: FCF25_06980.
- Uridine => UMP. ATP + Uridine <=> ADP + UMP (R00964, EC 2.7.1.48). Catalysed by uridine kinase: FCF25_04895.
- Uridine => UMP. UTP + Uridine <=> UDP + UMP (R00967). Catalysed by uridine kinase: FCF25_04895.
- Uridine => UMP. GTP + Uridine <=> GDP + UMP (R00968, EC 2.7.1.48). Catalysed by uridine kinase: FCF25_04895.
- Uridine => UMP. ITP + Uridine <=> IDP + UMP (R00970). Catalysed by uridine kinase: FCF25_04895.
- Uridine <=> Uracil. Uridine + Orthophosphate <=> Uracil + alpha-D-Ribose 1-phosphate (R01876, EC 2.4.2.3). Catalysed by uridine phosphorylase: FCF25_14825.
- Uridine => UMP. dGTP + Uridine <=> dGDP + UMP (R01880). Catalysed by uridine kinase: FCF25_04895.
- Uridine => UMP. dTTP + Uridine <=> dTDP + UMP (R02097). Catalysed by uridine kinase: FCF25_04895.
- Uridine => UMP. dCTP + Uridine <=> dCDP + UMP (R02327). Catalysed by uridine kinase: FCF25_04895.
- Uridine => UMP. dUTP + Uridine <=> dUDP + UMP (R02332). Catalysed by uridine kinase: FCF25_04895.
- dUMP => dUDP. ATP + dUMP <=> ADP + dUDP (R02098, EC 2.7.4.9). Catalysed by dTMP kinase: FCF25_02510.
- dUMP => Deoxyuridine. dUMP + H2O <=> Deoxyuridine + Orthophosphate (R02102, EC 3.1.3.5). Catalysed by 5'/3'-nucleotidase: surE; 5'-nucleotidase / UDP-sugar diphosphatase: FCF25_06980.
- Deoxyuridine => dUMP. ATP + Deoxyuridine <=> ADP + dUMP (R02099, EC 2.7.1.21). Catalysed by thymidine kinase: FCF25_05605.
- Deoxyuridine <=> Uracil. Deoxyuridine + Orthophosphate <=> Uracil + 2-Deoxy-D-ribose 1-phosphate (R02484, EC 2.4.2.3). Catalysed by uridine phosphorylase: FCF25_14825.
- dTMP => Thymidine. dTMP + H2O <=> Thymidine + Orthophosphate (R01569, EC 3.1.3.5). Catalysed by 5'/3'-nucleotidase: surE; 5'-nucleotidase / UDP-sugar diphosphatase: FCF25_06980.
- Thymidine => dTMP. ATP + Thymidine <=> ADP + dTMP (R01567, EC 2.7.1.21). Catalysed by thymidine kinase: FCF25_05605.
- Cytidine => CMP. ATP + Cytidine <=> ADP + CMP (R00513, EC 2.7.1.48). Catalysed by uridine kinase: FCF25_04895.
- CMP => Cytidine. CMP + H2O <=> Cytidine + Orthophosphate (R00511, EC 3.1.3.5). Catalysed by 5'/3'-nucleotidase: surE; 5'-nucleotidase / UDP-sugar diphosphatase: FCF25_06980.
- Cytidine => CMP. UTP + Cytidine <=> UDP + CMP (R00516). Catalysed by uridine kinase: FCF25_04895.
- CMP <=> CDP. ATP + CMP <=> ADP + CDP (R00512, EC 2.7.4.25). Catalysed by CMP/dCMP kinase: FCF25_04000.
- dCMP => Deoxycytidine. dCMP + H2O <=> Deoxycytidine + Orthophosphate (R01664, EC 3.1.3.5). Catalysed by 5'/3'-nucleotidase: surE; 5'-nucleotidase / UDP-sugar diphosphatase: FCF25_06980.
- dCMP <=> dCDP. ATP + dCMP <=> ADP + dCDP (R01665, EC 2.7.4.25). Catalysed by CMP/dCMP kinase: FCF25_04000.
- 2'-Deoxy-5-hydroxymethylcytidine-5'-diphosphate => 2'-Deoxy-5-hydroxymethylcytidine-5'-triphosphate. 2'-Deoxy-5-hydroxymethylcytidine-5'-diphosphate + ATP <=> 2'-Deoxy-5-hydroxymethylcytidine-5'-triphosphate + ADP (R00139, EC 2.7.4.6). Catalysed by nucleoside-diphosphate kinase: FCF25_05230.
- Deoxycytidine => Deoxyuridine. Deoxycytidine + H2O <=> Deoxyuridine + Ammonia (R02485, EC 3.5.4.5). Catalysed by cytidine deaminase: FCF25_08925, cdd (FCF25_14830).
- dCTP => dUTP. dCTP + H2O <=> dUTP + Ammonia (R02325, EC 3.5.4.13). Catalysed by dCTP deaminase: FCF25_10240.
- Cytidine => CMP. GTP + Cytidine <=> GDP + CMP (R00517, EC 2.7.1.48). Catalysed by uridine kinase: FCF25_04895.
- Cytidine => CMP. dATP + Cytidine <=> dADP + CMP (R01548). Catalysed by uridine kinase: FCF25_04895.
- Cytidine => Uridine. Cytidine + H2O <=> Uridine + Ammonia (R01878, EC 3.5.4.5). Catalysed by cytidine deaminase: FCF25_08925, cdd.
- Cytidine => CMP. dGTP + Cytidine <=> dGDP + CMP (R02091). Catalysed by uridine kinase: FCF25_04895.
- Cytidine => CMP. dCTP + Cytidine <=> dCDP + CMP (R02371). Catalysed by uridine kinase: FCF25_04895.
- Cytidine => CMP. dUTP + Cytidine <=> dUDP + CMP (R02372). Catalysed by uridine kinase: FCF25_04895.
- 3'-UMP => Uridine. 3'-UMP + H2O <=> Uridine + Orthophosphate (R01877, EC 3.1.3.6). Catalysed by 5'/3'-nucleotidase: surE.
- 3'-CMP => Cytidine. 3'-CMP + H2O <=> Cytidine + Orthophosphate (R02370, EC 3.1.3.6). Catalysed by 5'/3'-nucleotidase: surE.

## Modules complete in this genome
- De novo pyrimidine biosynthesis, glutamine (+ PRPP) => UMP (M00051)
- Pyrimidine ribonucleotide biosynthesis, UMP => UDP/UTP,CDP/CTP (M00052)
- Deoxyribonucleotide biosynthesis, ADP/GDP/CDP/UDP => dATP/dGTP/dCTP/dUTP (M00053)
- Pyrimidine deoxyribonucleotide biosynthesis, UDP => dTTP (M00938)
